Glycogen biosynthesis in Streptomyces stelliscabiei

Class: Glycan biosynthesis. Proteins placed by automatic annotation (unreviewed entries).

Member: glucose-1-phosphate adenylyltransferase (EC 2.7.7.27). Genes: glgC (H4687_008021, A0A8I0PD87)
  alpha-D-glucose 1-phosphate + ATP + H(+) = ADP-alpha-D-glucose + diphosphate [RHEA:12120]
Member: maltokinase (EC 2.7.1.175). Genes: H4687_006492 (A0A8I0PEX6), H4687_001126 (A0A8I0TP61)
  D-maltose + ATP = alpha-maltose 1-phosphate + ADP + H(+) [RHEA:31915]
Other members. Genes: glgB (H4687_006491, A0A8I0PAI9), glgB (H4687_001127, A0A8I0TR84)
